Pathway: Lysine degradation - Deinococcus sp. AJ005
KEGG pathway dein00310
Organism: Deinococcus sp. AJ005 (Prokaryotes > Bacteria > Deinococcota > Deinococcus)
Genes are placed on KEGG's reference pathway by orthology. The organism may not use every step.
Class: Metabolism > Amino acid metabolism

Reactions
  5-Oxopentanoate <=> Glutarate. 5-Oxopentanoate + NAD+ + H2O <=> Glutarate + NADH + H+ (R02401, EC 1.2.1.20). Catalysed by succinate-semialdehyde dehydrogenase / glutarate-semialdehyde dehydrogenase: DAAJ005_13280.
  Glutaryl-CoA => Crotonoyl-CoA. Glutaryl-CoA + Electron-transferring flavoprotein <=> Crotonoyl-CoA + Reduced electron-transferring flavoprotein + CO2 (R02488, EC 1.3.8.6). Catalysed by glutaryl-CoA dehydrogenase: DAAJ005_12865, DAAJ005_01090.
  Acetoacetyl-CoA => Acetyl-CoA. 2 Acetyl-CoA <=> CoA + Acetoacetyl-CoA (R00238, EC 2.3.1.9). Catalysed by acetyl-CoA C-acetyltransferase: DAAJ005_10145, DAAJ005_07455, DAAJ005_16475.
  [Dihydrolipoyllysine-residue succinyltransferase] S-glutaryldihydrolipoyllysine => Glutaryl-CoA. Glutaryl-CoA + Enzyme N6-(dihydrolipoyl)lysine <=> CoA + [Dihydrolipoyllysine-residue succinyltransferase] S-glutaryldihydrolipoyllysine (R02571, EC 2.3.1.61). Catalysed by 2-oxoglutarate dehydrogenase E2 component (dihydrolipoamide succinyltransferase): odhB (DAAJ005_06055).
  Enzyme N6-(dihydrolipoyl)lysine => Enzyme N6-(lipoyl)lysine. Enzyme N6-(dihydrolipoyl)lysine + NAD+ <=> Enzyme N6-(lipoyl)lysine + NADH + H+ (R07618, EC 1.8.1.4). Catalysed by dihydrolipoyl dehydrogenase: lpdA (DAAJ005_04305), lpdA (DAAJ005_05800).
  L-Lysine <=> (3S)-3,6-Diaminohexanoate (R00461, EC 5.4.3.2). Catalysed by lysine 2,3-aminomutase: DAAJ005_05620.
  4-Trimethylammoniobutanal => 4-Trimethylammoniobutanoate. 4-Trimethylammoniobutanal + NAD+ + H2O <=> 4-Trimethylammoniobutanoate + NADH + H+ (R03283, EC 1.2.1.3). Catalysed by aldehyde dehydrogenase (NAD+): DAAJ005_07560.
